ZNF37A: predicted functional interactions
Reactome functional interaction network. Organism: Homo sapiens.

- ZNF37A has a predicted functional interaction (classifier score) with KLF12 (0.89), KLF3 (0.93), SCRT1 (0.89), VEZF1 (0.89), ZBTB18 (0.93), ZBTB21 (0.91), ZBTB24 (0.89), ZBTB48 (0.89), ZFP1 (0.93), ZFP57 (0.93), ZFP62 (0.90), ZFP82 (0.93), ZIM3 (0.89), ZKSCAN4 (0.89), ZKSCAN8 (0.92), ZNF14 (0.95), ZNF140 (0.90), ZNF142 (0.89), ZNF155 (0.89), ZNF169 (0.89), ZNF175 (0.89), ZNF18 (0.93), ZNF181 (0.89), ZNF189 (0.89), ZNF19 (0.93), ZNF197 (0.89), ZNF20 (0.89), ZNF211 (0.90), ZNF217 (0.89), ZNF22 (0.89), ZNF221 (0.89), ZNF225 (0.89), ZNF227 (0.89), ZNF23 (0.89), ZNF232 (0.93), ZNF234 (0.89), ZNF248 (0.93), ZNF25 (0.93), ZNF251 (0.89), ZNF256 (0.89), ZNF28 (0.94), ZNF283 (0.89), ZNF30 (0.94), ZNF302 (0.90), ZNF311 (0.89), ZNF320 (0.93), ZNF33A (0.92), ZNF33B (0.93), ZNF347 (0.89), ZNF35 (0.94), ZNF354A (0.93), ZNF354B (0.90), ZNF354C (0.91), ZNF382 (0.94), ZNF383 (0.90), ZNF396 (0.93), ZNF397 (0.93), ZNF44 (0.89), ZNF441 (0.89), ZNF442 (0.89), ZNF443 (0.89), ZNF444 (0.93), ZNF445 (0.90), ZNF45 (0.93), ZNF461 (0.89), ZNF486 (0.89), ZNF490 (0.89), ZNF491 (0.89), ZNF510 (0.89), ZNF517 (0.89), ZNF529 (0.89), ZNF534 (0.89), ZNF554 (0.89), ZNF558 (0.89), ZNF561 (0.89), ZNF563 (0.89), ZNF57 (0.91), ZNF570 (0.89), ZNF584 (0.89), ZNF594 (0.89), ZNF596 (0.89), ZNF611 (0.89), ZNF615 (0.89), ZNF619 (0.89), ZNF621 (0.90), ZNF623 (0.89), ZNF627 (0.90), ZNF630 (0.89), ZNF653 (0.89), ZNF658 (0.89), ZNF668 (0.89), ZNF669 (0.89), ZNF674 (0.92), ZNF696 (0.89), ZNF700 (0.89), ZNF708 (0.89), ZNF709 (0.89), ZNF711 (0.91), ZNF721 (0.89), ZNF75A (0.93), ZNF76 (0.93), ZNF761 (0.89), ZNF771 (0.89), ZNF773 (0.89), ZNF786 (0.89), ZNF791 (0.88), ZNF793 (0.89), ZNF799 (0.89), ZNF800 (0.89), ZNF823 (0.89), ZNF837 (0.89), ZNF841 (0.89), ZNF891 (0.89), ZNF99 (0.93), ZSCAN29 (0.90), ZSCAN4 (0.89), ZXDA (0.89), ZXDB (0.89).